Clusters of the STRING functional association network
Organism: Nicotiana tabacum

Mixed, incl. Dof domain, zinc finger, and Negative regulation of abscisic acid-activated signaling pathway: LOC107775085, LOC107777998, LOC107782149, LOC107828387, LOC107829460, LOC107829654
Mixed, incl. PRA1 family protein, and PLATZ transcription factor: LOC107795560, LOC107795879, LOC107799717, LOC107806642, LOC107819661
Mixed, incl. PLATZ transcription factor, and Stromule: LOC107759034, LOC107769014, LOC107773207, LOC107778646, LOC107783398, LOC107818900
Mixed, incl. Unconventional myosin complex, and Long-day photoperiodism, flowering: LOC107773318, LOC107774407, LOC107782141, LOC107796597, LOC107797149, LOC107817958, LOC107819726, LOC107821479, LOC107823490, LOC107824782
Mixed, incl. Stromule, and Zinc finger, Dof-type: LOC107774407, LOC107782141, LOC107796597, LOC107797149, LOC107819726
Mixed, incl. PLATZ transcription factor, and Dof domain, zinc finger: LOC107777236, LOC107777317, LOC107777782, LOC107784378, LOC107785676, LOC107798225
Mixed, incl. PLATZ transcription factor, and Stromule: NtBBF1, LOC107773897, LOC107806811, LOC107808454, NtERF#044
Mixed, incl. Positive regulation of isoprenoid metabolic process, and Uncharacterized protein At4g37920-like: LOC107762967, LOC107770914, LOC107791925, LOC107795530, LOC107803461, LOC107812294, LOC107813531, LOC107814312, LOC107819685, LOC107819910, LOC107824783, LOC107776698
Mixed, incl. Positive regulation of isoprenoid metabolic process, and Photosystem I assembly: LOC107762967, LOC107803461, LOC107813531, LOC107824783, LOC107776698
Mixed, incl. PLATZ transcription factor, and Dof domain, zinc finger: LOC107765656, LOC107767757, LOC107806442, LOC107806758, LOC107810970, LOC107823381, LOC107823703
Mixed, incl. Phospholipase A1 PLIP1/2/3, chloroplastic, and Meprin and TRAF homology: LOC107761838, LOC107767788, LOC107772575, LOC107776521, LOC107779385, LOC107783671, LOC107797931, LOC107798759, LOC107808833, LOC107809635, LOC107810913, LOC107813933, LOC107824784
Mixed, incl. Regulation of floral organ abscission, and Positive regulation of cellular response to heat: LOC107772575, LOC107797931, LOC107808833, LOC107809635, LOC107810913, LOC107824784
Sas10/Utp3/C1D family, and Krr1, KH1 domain: LOC107762120, LOC107779317, LOC107808627, LOC107811333, LOC107832006
Mixed, incl. Plant specific mitochondrial import receptor subunit TOM20, and RING finger protein Unkempt-like: LOC107759353, LOC107764083, LOC107765437, LOC107765657, LOC107770058, LOC107771097, LOC107771196, LOC107771910, LOC107774509, LOC107776881, LOC107777899, LOC107781034, LOC107781391, LOC107782024, LOC107782642, LOC107784366, LOC107784639, LOC107785486, LOC107786236, LOC107791259, LOC107792745, LOC107796189, LOC107796637, LOC107796611, LOC107805280, LOC107807197, LOC107807574, LOC107808012, LOC107810959, LOC107811676, LOC107814836, LOC107815189, LOC107820911, LOC107821658, LOC107827485, LOC107827621, LOC107830873, WRAF2, NtERF#206
Mixed, incl. Plant specific mitochondrial import receptor subunit TOM20, and Zinc finger, Dof-type: LOC107759353, LOC107764083, LOC107765437, LOC107770058, LOC107771097, LOC107771196, LOC107771910, LOC107776881, LOC107777899, LOC107781034, LOC107781391, LOC107782024, LOC107782642, LOC107784366, LOC107784639, LOC107786236, LOC107791259, LOC107792745, LOC107796189, LOC107796637, LOC107796611, LOC107805280, LOC107807197, LOC107807574, LOC107810959, LOC107811676, LOC107814836, LOC107815189, LOC107821658, LOC107827485, LOC107827621, LOC107830873, WRAF2, NtERF#206
Mixed, incl. Plant specific mitochondrial import receptor subunit TOM20, and Red light signaling pathway: LOC107759353, LOC107764083, LOC107765437, LOC107770058, LOC107771097, LOC107771196, LOC107776881, LOC107777899, LOC107781034, LOC107781391, LOC107782024, LOC107782642, LOC107784366, LOC107786236, LOC107791259, LOC107792745, LOC107796637, LOC107796611, LOC107805280, LOC107807197, LOC107807574, LOC107810959, LOC107811676, LOC107815189, LOC107821658, LOC107827485, LOC107827621, WRAF2, NtERF#206
Mixed, incl. Plant specific mitochondrial import receptor subunit TOM20, and Red light signaling pathway: LOC107759353, LOC107764083, LOC107765437, LOC107770058, LOC107771097, LOC107771196, LOC107776881, LOC107781034, LOC107781391, LOC107782642, LOC107784366, LOC107786236, LOC107791259, LOC107796637, LOC107805280, LOC107807197, LOC107810959, LOC107815189, LOC107821658, LOC107827485, LOC107827621, NtERF#206
Mixed, incl. Plant specific mitochondrial import receptor subunit TOM20, and Red light signaling pathway: LOC107759353, LOC107764083, LOC107765437, LOC107771196, LOC107776881, LOC107781034, LOC107781391, LOC107782642, LOC107786236, LOC107805280, LOC107807197, LOC107815189, LOC107821658, LOC107827485, LOC107827621, NtERF#206
Plant specific mitochondrial import receptor subunit TOM20, and Ethylene-responsive transcription factor: LOC107765437, LOC107771196, LOC107781391, LOC107782642, LOC107807197, LOC107827485
Mixed, incl. Red light signaling pathway, and Plant specific mitochondrial import receptor subunit TOM20: LOC107759353, LOC107764083, LOC107786236, LOC107805280, LOC107821658, LOC107827621
Mixed, incl. PLATZ transcription factor, and Zinc finger, Dof-type: NtBBF2, LOC107789316, LOC107791099, LOC107813222, LOC107815710, LOC107819773, NtERF#074
Mixed, incl. Dof domain, zinc finger, and PLATZ transcription factor: LOC107761834, LOC107767294, LOC107771047, LOC107771562, LOC107781225, LOC107783157, LOC107783943, LOC107784185, LOC107784358, LOC107784356, LOC107794689, LOC107804251, LOC107804510, LOC107807564, LOC107809749, LOC107810888, LOC107811346, LOC107812519, LOC107822418, NtERF#116
Mixed, incl. Embryonic pattern specification, and Procambium histogenesis: LOC107767294, LOC107771562, LOC107781225, LOC107783157, LOC107783943, LOC107784185, LOC107794689, LOC107804251, LOC107807564, LOC107810888, LOC107822418
Dof domain, zinc finger, and Embryonic pattern specification: LOC107767294, LOC107771562, LOC107781225, LOC107784185, LOC107804251
PLATZ transcription factor, and Dof domain, zinc finger: LOC107761834, LOC107771047, LOC107784358, LOC107811346, LOC107812519, NtERF#116
Mixed, incl. Positive regulation of alcohol biosynthetic process, and Hydroxyproline O-arabinosyltransferase activity: LOC107763288, LOC107767653, LOC107772578, LOC107773613, LOC107777410, LOC107779222, LOC107781144, LOC107793178, LOC107803372, LOC107812588, LOC107814838
Positive regulation of alcohol biosynthetic process, and Hydroxyproline O-arabinosyltransferase activity: LOC107767653, LOC107772578, LOC107773613, LOC107777410, LOC107803372
Mixed, incl. Box C/D RNP complex, and Pwp2p-containing subcomplex of 90S preribosome: LOC107762516, LOC107764724, LOC107769877, LOC107775353, LOC107779020, LOC107781009, LOC107793854, LOC107796022, LOC107798399, LOC107800862, LOC107818696, LOC107823761, LOC107825975, LOC107828340, LOC107829068, LOC107829442, LOC107830417, LOC107832193, MARBPF
Immune effector process, and DNA-binding domain in plant proteins such as APETALA2 and EREBPs: LOC107796584, LOC107796585, LOC107816096, LOC107829170, ERF163
Mixed, incl. Pwp2p-containing subcomplex of 90S preribosome, and Regulation of transcription by RNA polymerase I: LOC107762516, LOC107769877, LOC107793854, LOC107796022, LOC107798399, LOC107800862, LOC107818696, LOC107823761, LOC107829068, LOC107830417, LOC107832193
Mixed, incl. PLATZ transcription factor, and Histidine Phosphotransfer domain: LOC107768187, LOC107768174, LOC107768827, LOC107777698, LOC107778745, LOC107780876, LOC107791324, LOC107794295, LOC107796629, LOC107805065, LOC107808601, LOC107809160, LOC107809542, LOC107811892, LOC107813200, LOC107819976, LOC107823000, NtERF#231
Mixed, incl. PLATZ transcription factor, and Dof domain, zinc finger: LOC107768187, LOC107768174, LOC107777698, LOC107778745, LOC107780876, LOC107794295, LOC107796629, LOC107805065, LOC107809160, LOC107813200, LOC107819976
Mixed, incl. PLATZ transcription factor, and Dof domain, zinc finger: LOC107768174, LOC107777698, LOC107780876, LOC107805065, LOC107819976
Mixed, incl. PLATZ transcription factor, and Histidine Phosphotransfer domain: LOC107768827, LOC107791324, LOC107808601, LOC107809542, LOC107811892, LOC107823000, NtERF#231
Pwp2p-containing subcomplex of 90S preribosome, and NOL6/Upt22: LOC107762516, LOC107769877, LOC107818696, LOC107823761, LOC107829068, LOC107832193
Mixed, incl. Zinc finger, Dof-type, and Basic leucine zipper 8/43: NtBBF3, LOC107761138, LOC107765735, LOC107775256, LOC107775457, LOC107778152, LOC107778338, LOC107778506, LOC107779064, LOC107783134, LOC107783385, LOC107783938, LOC107787963, LOC107788741, LOC107788986, LOC107792059, LOC107793161, LOC107795184, LOC107797005, LOC107798089, LOC107798075, LOC107799762, LOC107800571, LOC107802463, LOC107803429, LOC107804149, LOC107808006, LOC107809033, LOC107809390, LOC107811110, LOC107811397, LOC107813611, LOC107814211, LOC107814899, LOC107815541, LOC107817016, LOC107819382, LOC107823205, LOC107825434, LOC107825953, LOC107830415, NtERF#193
Mixed, incl. Basic leucine zipper 8/43, and Zinc finger, Dof-type: NtBBF3, LOC107761138, LOC107765735, LOC107775457, LOC107778152, LOC107778506, LOC107779064, LOC107783385, LOC107783938, LOC107788741, LOC107788986, LOC107792059, LOC107793161, LOC107795184, LOC107797005, LOC107798089, LOC107798075, LOC107799762, LOC107800571, LOC107802463, LOC107803429, LOC107804149, LOC107809033, LOC107811110, LOC107811397, LOC107813611, LOC107814211, LOC107815541, LOC107817016, LOC107819382, LOC107823205, LOC107825434, LOC107825953, LOC107830415, NtERF#193
Mixed, incl. Basic leucine zipper 8/43, and Zinc finger, Dof-type: NtBBF3, LOC107765735, LOC107775457, LOC107783385, LOC107783938, LOC107788741, LOC107788986, LOC107792059, LOC107797005, LOC107798089, LOC107798075, LOC107799762, LOC107800571, LOC107802463, LOC107803429, LOC107809033, LOC107811110, LOC107811397, LOC107814211, LOC107815541, LOC107817016, LOC107819382, LOC107823205, LOC107825434, LOC107830415, NtERF#193
Mixed, incl. Basic leucine zipper 8/43, and RING finger protein Unkempt-like: LOC107775457, LOC107783938, LOC107799762, LOC107800571, LOC107803429, LOC107809033, LOC107811110, LOC107815541, LOC107823205, LOC107825434
Mixed, incl. Basic leucine zipper 8/43, and RING finger protein Unkempt-like: LOC107775457, LOC107799762, LOC107803429, LOC107809033, LOC107811110
